Oxidoreductases: acting on other nitrogenous compounds as donors (EC 1.7) in the metabolic network rhea_VIBCH of Vibrio cholerae serotype O1 (strain ATCC 39315 / El Tor Inaba N16961)

- trimethylamine-N-oxide reductase: 2 Fe(II)-[cytochrome c] + trimethylamine N-oxide <=> 2 Fe(III)-[cytochrome c] + trimethylamine + H2O [generic compartment 1]. Genes: VC_1692. EC 1.7.2.3
- preQ1 synthase: 7-aminomethyl-7-carbaguanine + 2 NADP(+) <=> 2 NADPH + 3 H(+) + 7-cyano-7-carbaguanine [generic compartment 1]. Genes: VC_0902. EC 1.7.1.13
- GMP reductase: GMP + NADPH + 2 H(+) <=> IMP + NADP(+) + NH4(+) [generic compartment 1]. Genes: VC_A0197. EC 1.7.1.7
